LOC105174753 targets
Sesamum indicum, PlantRegMap

Product: NAC transcription factor 56
Method: promoter motif matches that lie in conserved elements or pass the FunTFBS conservation filter

Targets with a functional binding site (FunTFBS) (6):
LOC105175505, LOC105165457, LOC105178221, LOC105174282, LOC105171896, LOC105167484

Targets with a motif in a conserved element (47):
LOC105167675, LOC105173058, LOC105155918, LOC105162138, LOC105173813, LOC105176051, LOC105173936, LOC105167013, LOC105157513, LOC105164428, LOC105179992, LOC105164495, LOC105169972, LOC105160794, LOC105176834, LOC105177061, LOC105161626, LOC105168523, LOC105179648, LOC105155573, LOC105155739, LOC105168369, LOC105173614, LOC105159524, LOC105163061,
LOC105174004, LOC105176353, LOC105174126, LOC105160195, LOC105179163, LOC105168109, LOC105161278, ccsA, LOC105176504, LOC105179449, LOC105173939, LOC105168409, LOC105162579, LOC105169547, LOC105175579, LOC105168440, LOC105156695, LOC105157881, LOC105155684, LOC105165529, LOC105176313, tRNA-Leu
